Organism: Allostigmatella aurantiaca DW4/3-1. Proteins placed by automatic annotation (unreviewed entries).

Member: cysteine desulfurase (EC 2.8.1.7). Genes: iscS (STAUR_5813, E3FXG2)
  (sulfur carrier)-H + L-cysteine = (sulfur carrier)-SH + L-alanine [RHEA:43892]

Pathway: iron-sulfur cluster biosynthesis (cofactor biosynthesis) in Allostigmatella aurantiaca DW4/3-1.
